EMBL GEMs Spiroplasma helicoides TABS 2, a genome-scale metabolic model of Spiroplasma helicoides TABS 2: subsystems with one or two reactions
The model file names no subsystems; reactions are grouped by the subsystem or pathway that their identifiers have in BiGG, VMH, KEGG or MetaCyc, so a group may be only a fragment of its pathway.

Galactose metabolism
- H2O + Lactose-6-phosphate → D-Glucose + D-Galactose 6-phosphate in the cytosol. 6-phospho-beta-galactosidase, encoded by WP_069115925.1.
- D-Galactose 6-phosphate ⇌ D-Tagatose 6-phosphate in the cytosol. Galactose-6-phosphate isomerase, no gene assigned.

Nucleotides
- DAMP + DATP ⇌ 2 DADP in the cytosol. Adenylate kinase (d form), encoded by WP_069117027.1.
- CTP + DCMP ⇌ CDP + DCDP in the cytosol. Adenylate kinase, no gene assigned.

IMP Biosynthesis
- 5-amino-1-(5-phospho-D-ribosyl)imidazole + CO2 ⇌ 5-amino-1-(5-phospho-D-ribosyl)imidazole-4-carboxylate + H+ in the cytosol. Phosphoribosylaminoimidazole carboxylase (EC 4.1.1.21), no gene assigned.

Methylglyoxal Metabolism
- Dihydroxyacetone phosphate → Methylglyoxal + Phosphate in the cytosol. Methylglyoxal synthase (EC 4.2.3.3), spontaneous (no gene).
- H+ + Methylglyoxal + NADPH → Acetol + NADP+ in the cytosol. Aldose reductase (methylglyoxal) (EC 1.1.1.-), encoded by WP_069116313.1.

Alanine and Aspartate Metabolism
- L-Aspartate + ATP + Ammonium → AMP + L-Asparagine + H+ + Diphosphate in the cytosol. Asparagine synthetase (EC 6.3.1.1), encoded by WP_069115759.1.

Aromatic Compound degradation
- ATP + CoA + 4 H+ + Benzoate → AMP + Diphosphate + Benzoyl-CoA in the cytosol. Benzoate CoA ligase (EC 6.2.1.25), no gene assigned.
- CoA + 4 H+ + O-Succinylbenzoyl-CoA ⇌ Succinyl-CoA + Benzoyl-CoA in the cytosol. Benzoylsuccinyl-CoA thiolase, no gene assigned.

Glycine, serine and threonine metabolism
- Betaine aldehyde + H2O + NAD+ → Glycine betaine + 2 H+ + NADH in the cytosol. Betaine-aldehyde dehydrogenase (EC 1.2.1.8), encoded by WP_069116797.1.

Alternate Carbon and Nitrogen source, Amines and Polyamines Metabolism
- Betaine aldehyde + H2O + NADP+ → Glycine betaine + 2 H+ + NADPH in the cytosol. Betaine-aldehyde dehydrogenase (EC 1.2.1.8), encoded by WP_069116797.1.
- H2O + Choline sulfate → Choline + H+ + Sulfate in the cytosol. CHOLINE-SULFATASE-RXN (EC 3.1.6.6), no gene assigned.

Other Amino Acid Metabolism
- Choline + NAD+ → Betaine aldehyde + H+ + NADH in the cytosol. Choline dehydrogenase (EC 1.1.1.1), encoded by WP_069116988.1.

Folate biosynthesis
- Dihydroneopterin → Glycolaldehyde + 2 Amino 4 hydroxy 6 hydroxymethyl 7 8 dihydropteridine in the cytosol. Dihydroneopterin aldolase, no gene assigned.
- 4-Aminobenzoate + 2 Amino 4 hydroxy 6 hydroxymethyl 7 8 dihydropteridine → Dihydropteroate + H2O in the cytosol. Dihydropteroate synthase, no gene assigned.

Energy Metabolism
- FADH2 + Menaquinone 8 → FAD + Menaquinol 8 in the cytosol. Menaquinone:FAD oxidoreductase, no gene assigned.

Fatty Acid Metabolism
- ATP + 9 CoA + 8 FAD + 8 H2O + 8 NAD+ + Octadecanoate (n-C18:0) → 9 Acetyl-CoA + AMP + 8 FADH2 + 8 H+ + 8 NADH + Diphosphate in the cytosol. Fatty acid oxidation (octadecanoate), no gene assigned.
- 3 H+ + Malonyl-CoA + 2 NADPH + Octadecanoate (n-C18:0) → CO2 + CoA + H2O + 2 NADP+ + Arachidic acid in the cytosol. FAS200, no gene assigned.

Fructose and mannose metabolism
- D-Fructose 1-phosphate ⇌ Dihydroxyacetone phosphate + D-Glyceraldehyde in the cytosol. D Fructose 1 phosphate D glyceraldehyde 3 phosphate lyase (EC 4.1.2.13), encoded by WP_069116387.1 or WP_069117491.1.

Glycine and Serine Metabolism
- L-Serine + 5,6,7,8-Tetrahydrofolate ⇌ Glycine + H2O + 5,10-Methylenetetrahydrofolate in the cytosol. Glycine hydroxymethyltransferase, reversible (EC 2.1.2.1), encoded by WP_069116639.1.

Starch and sucrose metabolism
- H2O + Maltose → 2 D-Glucose in the cytosol. Alpha glucosidase (EC 3.2.1.20), encoded by WP_069117157.1.

Vitamins and Cofactor Biosynthesis
- FADH2 + H+ + 5,10-Methylenetetrahydrofolate → 5-Methyltetrahydrofolate + FAD in the cytosol. 5,10-methylenetetrahydrofolate reductase (FADH2) (EC 1.7.99.5), no gene assigned.

Nicotinate and nicotinamide metabolism
- H+ + Nicotinate + 5-Phospho-alpha-D-ribose 1-diphosphate → Nicotinate D-ribonucleotide + Diphosphate in the cytosol. NAPRTase (EC 2.4.2.11), encoded by WP_069116947.1.

Biomass and maintenance functions
- ATP + H2O → ADP + H+ + Phosphate in the cytosol. Nucleoside-triphosphatase (ATP) (EC 3.6.4.9), encoded by WP_069115754.1 or WP_069116057.1 or WP_084449256.1.
- ATP + H2O → ADP + H+ + Phosphate in the cytosol. ATP maintenance requirement (EC 3.6.1.15, 3.6.1.3, 3.6.1.5), spontaneous (no gene).

Gluconeogenesis
- H+ + Pyruvate + Lipoamide → CO2 + S-Acetyldihydrolipoamide in the cytosol. Pyruvate dehydrogenase (lipoamide) (EC 1.2.4.1), no gene assigned.
- CoA + S-Acetyldihydrolipoamide ⇌ Acetyl-CoA + Dihydrolipoamide in the cytosol. Pyruvate dehydrogenase (dihydrolipoamide) reversible (EC 2.3.1.12), no gene assigned.

TCA cycle
- NAD+ + Dihydrolipoamide → H+ + NADH + Lipoamide in the cytosol. Pyruvate dehydrogenase (dihydrolipoamide dehydrogenase) reversible (EC 1.8.1.4), encoded by WP_069117408.1.

Propanoate metabolism
- ATP + Bicarbonate + Propanoyl-CoA → ADP + H+ + (S)-Methylmalonyl-CoA + Phosphate in the cytosol. Propionyl-CoA carboxylase (EC 6.4.1.3), no gene assigned.

Histidine metabolism
- ATP + Alpha-D-Ribose 5-phosphate ⇌ AMP + H+ + 5-Phospho-alpha-D-ribose 1-diphosphate in the cytosol. Phosphoribosylpyrophosphate synthetase (EC 2.7.6.1), encoded by WP_069117531.1.

Vitamin B6 metabolism
- O2 + Pyridoxine → Hydrogen peroxide + Pyridoxal in the cytosol. Pyridoxine oxidase (EC 1.4.3.5), no gene assigned.

Raffinose Metabolism
- H2O + Raffinose → D-Fructose + Melibiose in the cytosol. Raffinose hydrolyzing enzyme (EC 3.2.1.26), encoded by WP_069115806.1 or WP_069117155.1.

Glycogen and sucrose metabolism
- H2O + Sucrose 6-phosphate → Phosphate + Sucrose in the cytosol. Sucrose-phosphate phosphatase (EC 3.1.3.24), no gene assigned.

Oxidoreduction of electron transfer metabolites
- H+ + NADPH + Succinyl-CoA ⇌ CoA + NADP+ + Succinic semialdehyde in the cytosol. Succinyl-coA reductase (NADPH) (EC 1.2.1.76), encoded by WP_069116797.1.

Cofactor and Prosthetic Group Metabolism
- Hydrogen peroxide + Reduced thioredoxin → 2 H2O + Oxidized thioredoxin in the cytosol. Hydrogen peroxide reductase (thioredoxin) (EC 1.11.1.16), encoded by WP_069115871.1 and WP_069117420.1.

Glycine, serine, alanine, and threonine metabolism
- L-Threonine → Acetaldehyde + Glycine in the cytosol. Threonine aldolase (EC 4.1.2.5), no gene assigned.

Valine, leucine, and isoleucine metabolism
- L-Threonine → 2-Oxobutanoate + Ammonium in the cytosol. L-threonine deaminase (EC 4.3.1.19), no gene assigned.

Tyrosine, Tryptophan, and Phenylalanine Metabolism
- Indole + L-Serine → H2O + L-Tryptophan in the cytosol. Tryptophan synthase (indole) (EC 4.2.1.20), no gene assigned.